Pathway: Quorum sensing - Alkalimarinus alittae
KEGG pathway alkm02024
Organism: Alkalimarinus alittae (Prokaryotes > Bacteria > other Gammaproteobacteria > Alkalimarinus)
Derived from the reference map by orthology, which does not show that the pathway is active here.
Class: Cellular Processes > Cellular community - prokaryotes

[Genes]
* hfq (NKI27_04375): RNA chaperone Hfq [K03666]
* trpE (NKI27_02650): anthranilate synthase component I [K01657; EC 4.1.3.27]
* NKI27_02645: aminodeoxychorismate/anthranilate synthase component II [K01658; EC 4.1.3.27]
* NKI27_02780: 3-deoxy-7-phosphoheptulonate synthase [K01626; EC 2.5.1.54]
* NKI27_09080: 3-deoxy-7-phosphoheptulonate synthase [K01626; EC 2.5.1.54]
* aroG (NKI27_14675): 3-deoxy-7-phosphoheptulonate synthase AroG [K01626; EC 2.5.1.54]
* NKI27_03355: sigma 54-interacting transcriptional regulator [K07715]
* NKI27_03705: branched-chain amino acid ABC transporter substrate-binding protein [K01999]
* livH (NKI27_03700): high-affinity branched-chain amino acid ABC transporter permease LivH [K01997]
* NKI27_03695: high-affinity branched-chain amino acid ABC transporter permease LivM [K01998]
* livG (NKI27_03690): high-affinity branched-chain amino acid ABC transporter ATP-binding protein LivG [K01995]
* NKI27_03685: ATP-binding cassette domain-containing protein [K01996]
* NKI27_08800: AMP-binding protein [K01897; EC 6.2.1.3]
* crp (NKI27_16880): cAMP-activated global transcriptional regulator CRP [K10914]
* ribA (NKI27_15970): GTP cyclohydrolase II [K01497; EC 3.5.4.25]
* ribD (NKI27_16410): bifunctional diaminohydroxyphosphoribosylaminopyrimidine deaminase/5-amino-6-(5-phosphoribosylamino)uracil reductase RibD [K11752; EC 3.5.4.26, 1.1.1.193]
* NKI27_01085: efflux transporter outer membrane subunit [K18139]
* yidC (NKI27_00005): membrane protein insertase YidC [K03217]
* secE (NKI27_17575): preprotein translocase subunit SecE [K03073]
* secG (NKI27_03620): preprotein translocase subunit SecG [K03075]
* secY (NKI27_17410): preprotein translocase subunit SecY [K03076]
* yajC (NKI27_08200): preprotein translocase subunit YajC [K03210]
* secA (NKI27_15995): preprotein translocase subunit SecA [K03070; EC 7.4.2.8]
* secB (NKI27_04615): protein-export chaperone SecB [K03071]
* ffh (NKI27_14420): signal recognition particle protein [K03106; EC 3.6.5.4]
